Protein biosynthesis > organelle machinery > translation termination > peptide chain release factor (PrfB)
Cucumis sativus, MapMan bin assignment (MapMan store resource 536)

Identifier: 17.6.5.2
Parent bin: Protein biosynthesis > organelle machinery > translation termination

Genes assigned to this bin (2):
- csav3_1g038310
- csav3_1g044280
